Organism: Eragrostis curvula
Source: MapMan bin assignment (PLAZA 5.0)

Class I (5):
EJB05_20668, EJB05_20692, EJB05_42199, EJB05_47991, EJB05_48005

Class II (4):
EJB05_23251, EJB05_11774, EJB05_03667, EJB05_07126

Class III (6):
EJB05_18802, EJB05_19817, EJB05_24698, EJB05_35318, EJB05_41524, EJB05_43342

Class IV (2):
EJB05_06836, EJB05_18508

MapMan bin: Vesicle trafficking > post-Golgi trafficking > coat protein recruiting > ARF-GTPase activation
Identifier: 22.3.2.3
Parent bin: Vesicle trafficking > post-Golgi trafficking > coat protein recruiting
Child terms with annotated genes: Vesicle trafficking > post-Golgi trafficking > coat protein recruiting > ARF-GTPase activation > class I ARF-GAP protein (5); Vesicle trafficking > post-Golgi trafficking > coat protein recruiting > ARF-GTPase activation > class II ARF-GAP protein (4); Vesicle trafficking > post-Golgi trafficking > coat protein recruiting > ARF-GTPase activation > class III ARF-GAP protein (6); Vesicle trafficking > post-Golgi trafficking > coat protein recruiting > ARF-GTPase activation > class IV ARF-GAP protein (2)
